Arginine and proline metabolism in Croceibacter atlanticus HTCC2559
Subsystem of EMBL GEMs Croceibacter atlanticus HTCC2559, a genome-scale metabolic model of Croceibacter atlanticus HTCC2559. It holds 18 reactions and 17 genes.
The model file names no subsystems; reactions are grouped by the subsystem or pathway that their identifiers have in BiGG, VMH, KEGG or MetaCyc, so a group may be only a fragment of its pathway.

- N2-Acetyl-L-ornithine + 2-Oxoglutarate <-> N-Acetyl-L-glutamate 5-semialdehyde + L-Glutamate in the cytosol. Acetylornithine transaminase (EC 2.6.1.11), encoded by CA2559_RS06755.
- ATP + L-Glutamate -> ADP + L-Glutamate 5-phosphate in the cytosol. Glutamate 5-kinase (EC 2.7.2.11), encoded by WP_041241233.1.
- L-Glutamate 5-phosphate + H+ + Nicotinamide adenine dinucleotide phosphate - reduced -> L-Glutamate 5-semialdehyde + Nicotinamide adenine dinucleotide phosphate + Phosphate in the cytosol. Glutamate-5-semialdehyde dehydrogenase (EC 1.2.1.41), encoded by CA2559_RS12485.
- L-Glutamate 5-semialdehyde -> 1-Pyrroline-5-carboxylate + H+ + H2O in the cytosol. L-glutamate 5-semialdehyde dehydratase (spontaneous), spontaneous (no gene).
- 1-Pyrroline-5-carboxylate + 2 H2O + Nicotinamide adenine dinucleotide -> L-Glutamate + H+ + Nicotinamide adenine dinucleotide - reduced in the cytosol. 1-pyrroline-5-carboxylate dehydrogenase (EC 1.5.1.12), encoded by CA2559_RS10440 or pruA.
- 1-Pyrroline-5-carboxylate + 2 H+ + Nicotinamide adenine dinucleotide phosphate - reduced -> Nicotinamide adenine dinucleotide phosphate + L-Proline in the cytosol. Pyrroline-5-carboxylate reductase (EC 1.5.1.2), encoded by proC.
- Flavin adenine dinucleotide oxidized + L-Proline -> 1-Pyrroline-5-carboxylate + Flavin adenine dinucleotide reduced + H+ in the cytosol. Proline dehydrogenase (EC 1.5.99.8), encoded by CA2559_RS10440.
- 1-Pyrroline-5-carboxylate + 2 H+ + Nicotinamide adenine dinucleotide - reduced -> Nicotinamide adenine dinucleotide + L-Proline in the cytosol. Pyrroline-5-carboxylate reductase(nadh) (EC 1.5.99.8), encoded by proC.
- H2O + L-Prolinylglycine -> Glycine + L-Proline in the cytosol. Aminopeptidase (pro-gly), encoded by CA2559_RS03245 or CA2559_RS12500.
- L-Arginine + H+ -> Agmatine + CO2 in the cytosol. Arginine decarboxylase (EC 4.1.1.19), encoded by CA2559_RS00530.
- Agmatine + H2O -> Putrescine + Urea in the cytosol. Agmatinase (EC 3.5.3.11), encoded by speB.
- 2-Oxoglutarate + Putrescine -> 4-Aminobutanal + L-Glutamate in the cytosol. Putrescine Transaminase (EC 2.6.1.82), encoded by CA2559_RS06755.
- 4-Aminobutanal + H2O + Nicotinamide adenine dinucleotide -> 4-Aminobutanoate + 2 H+ + Nicotinamide adenine dinucleotide - reduced in the cytosol. Aminobutyraldehyde dehydrogenase (EC 1.2.1.3), encoded by CA2559_RS08840.
- 2 ATP + L-Glutamine + H2O + Bicarbonate -> 2 ADP + Carbamoyl phosphate + L-Glutamate + 2 H+ + Phosphate in the cytosol. Carbamoyl-phosphate synthase (glutamine-hydrolysing) (EC 6.3.5.5), encoded by carB or (carA and carB).
- H+ + Ornithine -> CO2 + Putrescine in the cytosol. Ornithine Decarboxylase (EC 4.1.1.17), encoded by CA2559_RS11285.
- 2-Oxoglutarate + Ornithine -> L-Glutamate + L-Glutamate 5-semialdehyde in the cytosol. Ornithine transaminase (EC 2.6.1.13), encoded by CA2559_RS06755 or rocD.
- H2O + Nicotinamide adenine dinucleotide + Succinic semialdehyde -> 2 H+ + Nicotinamide adenine dinucleotide - reduced + Succinate in the cytosol. Succinate-semialdehyde dehydrogenase (NAD) (EC 1.2.1.24), encoded by CA2559_RS08315 or CA2559_RS10370.
- H2O + Nicotinamide adenine dinucleotide phosphate + Succinic semialdehyde -> 2 H+ + Nicotinamide adenine dinucleotide phosphate - reduced + Succinate in the cytosol. Succinate-semialdehyde dehydrogenase (NADP) (EC 1.2.1.79), encoded by CA2559_RS08315 or CA2559_RS10370.

Genes: CA2559_RS08840, CA2559_RS06755, speB, CA2559_RS03245, CA2559_RS12500, CA2559_RS00530, carB, carA, CA2559_RS12485, WP_041241233.1, CA2559_RS11285, rocD, CA2559_RS10440, pruA, proC, CA2559_RS08315, CA2559_RS10370